Pathway: Carbon fixation in photosynthetic organisms - Nitrosopumilus sp. K4
KEGG pathway nip00710
Organism: Nitrosopumilus sp. K4 (Prokaryotes > Archaea > Nitrososphaerota > Nitrosopumilus)
Projected from a reference pathway through KEGG orthologs, so not all of it need apply to this organism.
Class: Metabolism > Energy metabolism

Reductive pentose phosphate cycle (Calvin cycle) (module M00165, partly present)
(1) CO2 + D-Ribulose 1,5-bisphosphate => 3-Phospho-D-glycerate. Reaction R00024. No gene is listed for this step.
(2) 3-Phospho-D-glycerate => 3-Phospho-D-glyceroyl phosphate. ATP + 3-Phospho-D-glycerate <=> ADP + 3-Phospho-D-glyceroyl phosphate (R01512, EC 2.7.2.3). Catalysed by phosphoglycerate kinase: pgk (NsoK4_05905).
(3) 3-Phospho-D-glyceroyl phosphate => D-Glyceraldehyde 3-phosphate. D-Glyceraldehyde 3-phosphate + Orthophosphate + NAD+ <=> 3-Phospho-D-glyceroyl phosphate + NADH + H+ (R01061, EC 1.2.1.59). Catalysed by glyceraldehyde-3-phosphate dehydrogenase (NAD(P)+) (phosphorylating): NsoK4_03970. Alternatively: D-Glyceraldehyde 3-phosphate + Orthophosphate + NADP+ <=> 3-Phospho-D-glyceroyl phosphate + NADPH + H+ (R01063, EC 1.2.1.59). Catalysed by glyceraldehyde-3-phosphate dehydrogenase (NAD(P)+) (phosphorylating): NsoK4_03970.
(4) D-Glyceraldehyde 3-phosphate <=> Glycerone phosphate (R01015, EC 5.3.1.1). Catalysed by triosephosphate isomerase (TIM): tpiA (NsoK4_03015).
(5) D-Glyceraldehyde 3-phosphate + Glycerone phosphate => D-Fructose 1,6-bisphosphate. Reaction R01068. No gene is listed for this step.
(6) D-Fructose 1,6-bisphosphate => D-Fructose 6-phosphate. Reaction R00762. No gene is listed for this step.
(7) D-Fructose 6-phosphate + D-Glyceraldehyde 3-phosphate <=> D-Erythrose 4-phosphate + D-Xylulose 5-phosphate (R01067, EC 2.2.1.1). Catalysed by transketolase: NsoK4_07315, NsoK4_07320.
(8) D-Erythrose 4-phosphate + Glycerone phosphate => Sedoheptulose 1,7-bisphosphate. Reaction R01829. No gene is listed for this step.
(9) From the product of step 7: D-Erythrose 4-phosphate + D-Fructose 6-phosphate => Sedoheptulose 7-phosphate + D-Glyceraldehyde 3-phosphate. Sedoheptulose 7-phosphate + D-Glyceraldehyde 3-phosphate <=> D-Erythrose 4-phosphate + D-Fructose 6-phosphate (R08575, EC 2.2.1.2). Catalysed by transaldolase: fsa (NsoK4_07310).
(10) From the product of step 8: Sedoheptulose 1,7-bisphosphate => Sedoheptulose 7-phosphate. Reaction R01845. No gene is listed for this step.
(11) Sedoheptulose 7-phosphate + D-Glyceraldehyde 3-phosphate <=> D-Ribose 5-phosphate + D-Xylulose 5-phosphate (R01641, EC 2.2.1.1). Catalysed by transketolase: NsoK4_07315, NsoK4_07320.
(12) D-Ribose 5-phosphate <=> D-Ribulose 5-phosphate (R01056, EC 5.3.1.6). Catalysed by ribose 5-phosphate isomerase A: rpiA (NsoK4_07835).
(13) From the product of step 11: D-Xylulose 5-phosphate => D-Ribulose 5-phosphate. Reaction R01529. No gene is listed for this step.
(14) D-Ribulose 5-phosphate => D-Ribulose 1,5-bisphosphate. Reaction R01523. No gene is listed for this step.

Further reactions
  Oxaloacetate => (S)-Malate. (S)-Malate + NAD+ <=> Oxaloacetate + NADH + H+ (R00342, EC 1.1.1.37). Catalysed by malate dehydrogenase: NsoK4_07075, NsoK4_09485.
  Pyruvate => Phosphoenolpyruvate. ATP + Pyruvate + Orthophosphate <=> AMP + Phosphoenolpyruvate + Diphosphate (R00206, EC 2.7.9.1). Catalysed by pyruvate, orthophosphate dikinase: NsoK4_03010.
  Oxaloacetate => Phosphoenolpyruvate. ATP + Oxaloacetate <=> ADP + Phosphoenolpyruvate + CO2 (R00341, EC 4.1.1.49). Catalysed by phosphoenolpyruvate carboxykinase (ATP): pckA (NsoK4_06590).
